EMBL GEMs Albimonas donghaensis DSM 17890, a genome-scale metabolic model of Albimonas donghaensis DSM 17890: subsystems with one or two reactions
The model file names no subsystems; reactions are grouped by the subsystem or pathway that their identifiers have in BiGG, VMH, KEGG or MetaCyc, so a group may be only a fragment of its pathway.

1. 3-oxoadipyl-CoA thiolase, EC 2.3.1.174
   CoA + 3-Oxoadipyl-CoA → Acetyl-CoA + Succinyl-CoA  (cytosol)
   Genes: BLV24_RS01165 [WP_092679307_1] or BLV24_RS06595 [WP_092680391_1] or WP_092680986.1 or BLV24_RS17875 [WP_092684361_1]
Subsystem: Benzoate degradation

1. Acylphosphatase (2), EC 3.6.1.7
   Acetyl phosphate + H2O → Acetate + H+ + Phosphate  (cytosol)
   Genes: BLV24_RS16865 [WP_092683937_1]
Subsystem: Pyruvate Met

1. Adenylate kinase (Inorganic triphosphate), EC 2.7.4.3
   AMP + Inorganic triphosphate ⇌ ADP + Diphosphate  (cytosol)
   Genes: BLV24_RS16935 [WP_092683962_1]
2. CTP synthase  NH3, EC 6.3.4.2
   ATP + Ammonium + UTP → ADP + CTP + 2 H+ + Phosphate  (cytosol)
   Genes: BLV24_RS19065 [WP_092684812_1]
Subsystem: Nucleotide Metabolism

1. Adenylate kinase (d form)
   DAMP + DATP ⇌ 2 DADP  (cytosol)
   Genes: BLV24_RS16935 [WP_092683962_1]
2. Sulfate adenylyltransferase, EC 2.7.7.4
   ATP + H+ + Sulfate → Adenosine 5'-phosphosulfate + Diphosphate  (cytosol)
   Genes: BLV24_RS04725 [WP_092679948_1]
Subsystem: Nucleotides

1. D-alanine transaminase, EC 2.6.1.21
   2-Oxoglutarate + D-Alanine ⇌ D-Glutamate + Pyruvate  (cytosol)
   Genes: BLV24_RS04735 [WP_092680270_1]
Subsystem: Stickland Reaction

1. Alcohol dehydrogenase  glycerol  NADP, EC 1.1.1.72
   D-Glyceraldehyde + H+ + NADPH → Glycerol + NADP+  (cytosol)
   Genes: BLV24_RS14045 [WP_092682784_1]
2. Dihydroxyacetone kinase, EC 2.7.1.29
   ATP + Dihydroxyacetone → ADP + Dihydroxyacetone phosphate + H+  (cytosol)
   Genes: BLV24_RS14930 [WP_092683186_1]
Subsystem: Glycerolipid metabolism

1. L-asparagine transport via ABC system
   ATP [cytosol] + H2O [cytosol] + L-Asparagine [extracellular space] → ADP [cytosol] + L-Asparagine [cytosol] + H+ [cytosol] + Phosphate [cytosol]
2. L-threonine transport via ABC system
   ATP [cytosol] + H2O [cytosol] + L-Threonine [extracellular space] → ADP [cytosol] + H+ [cytosol] + Phosphate [cytosol] + L-Threonine [cytosol]
   Genes: (BLV24_RS00535 [WP_092679201_1] and BLV24_RS08985 [WP_092680810_1] and BLV24_RS17305 [WP_092684125_1] and BLV24_RS17310 [WP_092684127_1] and BLV24_RS17315 [WP_092684129_1]) or (BLV24_RS05765 [WP_092680128_1] and BLV24_RS08995 [WP_092680812_1] and WP_092683901.1 and WP_092684131.1 and BLV24_RS17325 [WP_092684133_1])
Subsystem: ATP-driven transport

1. Betaine-aldehyde dehydrogenase, EC 1.2.1.8
   Betaine aldehyde + H2O + NAD+ → Glycine betaine + 2 H+ + NADH  (cytosol)
   Genes: betB [WP_092680080_1]
2. Glycine-cleavage complex, EC 1.4.4.2
   Glycine + H+ + Lipoylprotein → CO2 + S Aminomethyldihydrolipoylprotein  (cytosol)
   Genes: gcvP [WP_092685034_1]
Subsystem: Glycine, serine and threonine metabolism

1. Betaine-aldehyde dehydrogenase, EC 1.2.1.8
   Betaine aldehyde + H2O + NADP+ → Glycine betaine + 2 H+ + NADPH  (cytosol)
   Genes: betB [WP_092680080_1]
2. CHOLINE-SULFATASE-RXN, EC 3.1.6.6
   H2O + Choline sulfate → Choline + H+ + Sulfate  (cytosol)
   Genes: betC [WP_092680079_1]
Subsystem: Alternate Carbon and Nitrogen source, Amines and Polyamines Metabolism

1. Cellobiose phosphorylase, EC 2.4.1.20
   Phosphate + Cellobiose ⇌ D-Glucose 1-phosphate + D-Glucose  (cytosol)
Subsystem: Cellulose Metabolism

1. Choline dehydrogenase, EC 1.1.1.1
   Choline + NAD+ → Betaine aldehyde + H+ + NADH  (cytosol)
   Genes: betA [WP_092680286_1]
2. G glutamyltransferase, EC 2.3.2.2
   L-Alanine + Reduced glutathione → Cys-Gly + 5 L Glutamyl L alanine  (cytosol)
   Genes: BLV24_RS01170 [WP_092679308_1] and ggt [WP_092680492_1]
Subsystem: Other Amino Acid Metabolism

1. 2-dehydro-3-deoxy-D-gluconate transport via proton symport, reversible
   2-Dehydro-3-deoxy-D-gluconate [extracellular space] + H+ [extracellular space] ⇌ 2-Dehydro-3-deoxy-D-gluconate [cytosol] + H+ [cytosol]
   Genes: BLV24_RS09605 [WP_092681094_1]
Subsystem: Secondary transporters

1. FAS200
   3 H+ + Malonyl-CoA + 2 NADPH + Octadecanoate (n-C18:0) → CO2 + CoA + H2O + 2 NADP+ + Arachidic acid  (cytosol)
2. PLIPA1E160, EC 3.1.1.32
   H2O + Phosphatidylethanolamine (dihexadecanoyl, n-C16:0) → 2-Acyl-sn-glycero-3-phosphoethanolamine (n-C16:0) + H+ + Hexadecanoate (n-C16:0)  (cytosol)
Subsystem: Fatty Acid Metabolism

1. Fatty acid biosynthesis (n-C20:0)
   3 H+ + Malonyl-[acyl-carrier protein] + 2 NADPH + Octadecanoyl-ACP (n-C18:0ACP) → Acyl carrier protein + CO2 + H2O + 2 NADP+ + Eicosanoyl-ACP (n-C20:0)  (cytosol)
Subsystem: Fatty acid synthesis

1. D Fructose 1 phosphate D glyceraldehyde 3 phosphate lyase, EC 4.1.2.13
   D-Fructose 1-phosphate ⇌ Dihydroxyacetone phosphate + D-Glyceraldehyde  (cytosol)
2. Mannose 1 phosphate guanylyltransferase, EC 2.7.7.13
   GTP + H+ + D-Mannose 1-phosphate → GDP-D-mannose + Diphosphate  (cytosol)
   Genes: BLV24_RS18445 [WP_092684555_1]
Subsystem: Fructose and mannose metabolism

1. Formate dehydrogenase, EC 1.2.1.2
   Formate + NAD+ → CO2 + NADH  (cytosol)
   Genes: fdhF [WP_092680464_1] and BLV24_RS11485 [WP_092681791_1]
Subsystem: Methane metabolism

1. Formate Dehydrogenase(Ferredoxin dependent)
   CO2 + H+ + Ferredoxin (reduced form 4:2) → Formate + Ferredoxin (oxidized form 4:2)  (cytosol)
   Genes: fdhF [WP_092680464_1]
Subsystem: Wood Ljungadhl Pathway

1. FMN dependent monooxygenase  taurine
   O2 + Taurine + Flavin mononucleotide reduced → FMN + H+ + H2O + Sulfite + Aminoacetaldehyde  (cytosol)
Subsystem: Phosphate and sulfur

1. FMN reductase  NADPH dependent
   FMN + H+ + NADPH → NADP+ + Flavin mononucleotide reduced  (cytosol)
   Genes: BLV24_RS17560 [WP_092684222_1]
Subsystem: Membrane bioenergetics

1. Glycine cleavage complex, EC 2.1.2.10
   5,6,7,8-Tetrahydrofolate + S Aminomethyldihydrolipoylprotein → 5,10-Methylenetetrahydrofolate + Ammonium + Dihydrolipolprotein  (cytosol)
   Genes: BLV24_RS05085 [WP_092680008_1] or BLV24_RS20905 [WP_092685546_1]
Subsystem: One carbon pool by folate

1. Beta-glucuronidase (tryptophanyl)
   H2O + Tryptophanyl-beta-D-glucuronide → D-Glucuronate + H+ + L-Tryptophan  (cytosol)
2. Glucuronosyltransferase (tryptophanyl)
   L-Tryptophan + UDP-D-glucuronate ⇌ UDP + Tryptophanyl-beta-D-glucuronide  (cytosol)
Subsystem: Galactose metabolism

1. D-glucarate transport via proton symport, reversible
   D-Glucarate [extracellular space] + H+ [extracellular space] ⇌ D-Glucarate [cytosol] + H+ [cytosol]
2. 3-phenylpropionate transport via proton symport, reversible
   H+ [extracellular space] + Phenylpropanoate [extracellular space] ⇌ H+ [cytosol] + Phenylpropanoate [cytosol]
   Genes: WP_092681783.1
Subsystem: Putative Transporters

1. Glycolate dehydrogenase (NAD), EC 1.1.1.79
   Glyoxylate + H+ + NADH → Glycolate + NAD+  (cytosol)
   Genes: BLV24_RS05215 [WP_092680031_1] or BLV24_RS15340 [WP_092683332_1] or BLV24_RS18215 [WP_092684474_1]
2. Glycolate dehydrogenase (NADP), EC 1.1.1.79
   Glyoxylate + H+ + NADPH → Glycolate + NADP+  (cytosol)
   Genes: BLV24_RS05215 [WP_092680031_1] or BLV24_RS15340 [WP_092683332_1] or BLV24_RS18215 [WP_092684474_1]
Subsystem: Glyoxylate Metabolism

1. Glycolate oxidase, EC 1.1.3.15
   Glycolate + O2 → Glyoxylate + Hydrogen peroxide  (cytosol)
   Genes: glcF [WP_092683915_1] and BLV24_RS16805 [WP_092683917_1] and BLV24_RS16810 [WP_092683919_1]
Subsystem: Glyoxylate and dicarboxylate metabolism

1. Hydroxymethylglutaryl-CoA lyase, EC 4.1.3.4
   Hydroxymethylglutaryl CoA → Acetoacetate + Acetyl-CoA  (cytosol)
   Genes: WP_092682106.1
Subsystem: Terpenoid backbone biosynthesis

1. Alpha glucosidase, EC 3.2.1.20
   H2O + Maltose → 2 D-Glucose  (cytosol)
   Genes: BLV24_RS20030 [WP_092685188_1]
Subsystem: Starch and sucrose metabolism

1. Myo Inositol 1 phosphate synthase, EC 5.5.1.4
   D-Glucose 6-phosphate → 1D-myo-Inositol 1-phosphate  (cytosol)
   Genes: WP_092683701.1 or WP_092683714.1
Subsystem: Inositol phosphate metabolism

1. Methylmalonate-semialdehyde dehydrogenase (propanol), EC 1.2.1.87
   CoA + NAD+ + Propanal ⇌ H+ + NADH + Propanoyl-CoA  (cytosol)
   Genes: BLV24_RS10615 [WP_092681473_1]
Subsystem: 1 2 Propanediol Catabolism

1. Methylmalonate-semialdehyde dehydrogenase (malonic semialdehyde), EC 1.2.1.27
   CoA + Malonate semialdehyde + NAD+ → Acetyl-CoA + CO2 + NADH  (cytosol)
   Genes: BLV24_RS10615 [WP_092681473_1]
Subsystem: Inositol Metabolism

1. Ammomnium proton dissociation
   H+ + Ammonia ⇌ Ammonium  (cytosol)
   Genes: none (spontaneous)
Subsystem: Other

1. Nucleoside-triphosphatase (ATP), EC 3.6.4.9
   ATP + H2O → ADP + H+ + Phosphate  (cytosol)
   Genes: ftsH [WP_092680544_1] or dnaK [WP_092680714_1]
2. ATP maintenance requirement, EC 3.6.1.15, 3.6.1.3, 3.6.1.5
   ATP + H2O → ADP + H+ + Phosphate  (cytosol)
   Genes: none (spontaneous)
Subsystem: Biomass and maintenance functions

1. Ornithine transacetylase, EC 2.3.1.35
   N2-Acetyl-L-ornithine + L-Glutamate ⇌ N-Acetyl-L-glutamate + Ornithine  (cytosol)
   Genes: WP_092683408.1 or argJ [WP_092684908_1]
2. Phosphoserine:homoserine phosphotransferase
   L-Homoserine + O-Phospho-L-serine → O-Phospho-L-homoserine + L-Serine  (cytosol)
Subsystem: Amino Acid Metabolism

1. PABB, EC 2.6.1.85
   Chorismate + Ammonium → 4-amino-4-deoxychorismate + H2O  (cytosol)
Subsystem: Folate biosynthesis

1. Polyphosphate kinase
   ATP + Diphosphate → ADP + Inorganic triphosphate  (cytosol)
   Genes: BLV24_RS03605 [WP_092679741_1] or ppk2 [WP_092679755_1]
2. Polyphosphate kinase
   ATP + Phosphate → ADP + Diphosphate  (cytosol)
   Genes: ppk2 [WP_092679755_1]
Subsystem: Respiration

1. Pyridoxine oxidase, EC 1.4.3.5
   O2 + Pyridoxine → Hydrogen peroxide + Pyridoxal  (cytosol)
   Genes: pdxH [WP_092683290_1] or WP_092684863.1
Subsystem: Vitamin B6 metabolism

1. Raffinose hydrolase, EC 3.2.1.26
   H2O + Raffinose → D-Fructose + Melibiose  (periplasm)
Subsystem: Alternate Carbon source

1. Sucrose phosphate synthase, EC 2.4.1.14
   D-Fructose 6-phosphate + UDPglucose → H+ + Sucrose 6-phosphate + UDP  (cytosol)
   Genes: WP_092680236.1
2. Sucrose-phosphate phosphatase, EC 3.1.3.24
   H2O + Sucrose 6-phosphate → Phosphate + Sucrose  (cytosol)
   Genes: WP_092680236.1
Subsystem: Glycogen and sucrose metabolism

1. Serine-pyruvate aminotransferase, EC 2.6.1.51
   Pyruvate + L-Serine ⇌ L-Alanine + Hydroxypyruvate  (cytosol)
   Genes: BLV24_RS01735 [WP_092679411_1]
Subsystem: Alanine, aspartate and glutamate metabolism

1. Succinyl-coA reductase (NADPH), EC 1.2.1.76
   H+ + NADPH + Succinyl-CoA ⇌ CoA + NADP+ + Succinic semialdehyde  (cytosol)
   Genes: BLV24_RS18210 [WP_092684472_1]
Subsystem: Oxidoreduction of electron transfer metabolites

1. Succinate transport via ABC system
   ATP [cytosol] + H2O [cytosol] + Succinate [extracellular space] → ADP [cytosol] + H+ [cytosol] + Phosphate [cytosol] + Succinate [cytosol]
   Genes: BLV24_RS09845 [WP_092681185_1]
Subsystem: SUCC transport

1. DTDP-4-dehydrorhamnose reductase, EC 1.1.1.133
   DTDP-L-rhamnose + NADP+ ⇌ DTDP-4-dehydro-6-deoxy-L-mannose + H+ + NADPH  (cytosol)
   Genes: rfbD [WP_092685366_1]
Subsystem: Lipopolysaccharide biosynthesis

1. Hydrogen peroxide reductase (thioredoxin), EC 1.11.1.16
   Hydrogen peroxide + Reduced thioredoxin → 2 H2O + Oxidized thioredoxin  (cytosol)
   Genes: (bcp [WP_092679670_1] and trxA [WP_092681827_1]) or (bcp [WP_092679670_1] and trxA [WP_092684549_1])
Subsystem: Cofactor and Prosthetic Group Metabolism

1. Thymidylate synthase (FAD dependent), EC 2.1.1.148
   DUMP + H+ + 5,10-Methylenetetrahydrofolate + NADPH → DTMP + NADP+ + 5,6,7,8-Tetrahydrofolate  (cytosol)
   Genes: thyX [WP_092684630_1]
Subsystem: Pyrimidine metabolism

1. Thiaminase, EC 3.5.99.2
   H2O + Thiamin → 4-Amino-5-hydroxymethyl-2-methylpyrimidine + 4-Methyl-5-(2-hydroxyethyl)-thiazole + H+  (cytosol)
   Genes: BLV24_RS21110 [WP_092685625_1]
Subsystem: Thiamine metabolism

1. Tryptophan transaminase, EC 2.6.1.27
   2-Oxoglutarate + L-Tryptophan ⇌ L-Glutamate + Indolepyruvate  (cytosol)
   Genes: BLV24_RS02490 [WP_092679548_1] or BLV24_RS05830 [WP_092680139_1] or pdxR [WP_092680156_1] or pdxR [WP_092680411_1]
Subsystem: Tryptophan metabolism

1. Urease, EC 3.5.1.5
   2 H+ + H2O + Urea → CO2 + 2 Ammonium  (cytosol)
   Genes: BLV24_RS01845 [WP_092679431_1] and BLV24_RS01850 [WP_092679432_1] and ureC [WP_092679435_1]
Subsystem: UREA CYCLE

1. Urea transport via ABC system (periplasm)
   ATP [cytosol] + H2O [cytosol] + Urea [periplasm] → ADP [cytosol] + H+ [cytosol] + Phosphate [cytosol] + Urea [cytosol]
   Genes: BLV24_RS03305 [WP_092679690_1] and urtA [WP_092683199_1] and urtC [WP_092683204_1] and urtD [WP_092683206_1] and urtE [WP_092683208_1]
Subsystem: Transport, ABC system